Protoheme biosynthesis in Thermosynechococcus sichuanensis E542

Class: Porphyrin-containing compound metabolism. Proteins placed by automatic annotation (unreviewed entries).

Member: coproporphyrinogen III oxidase (coproporphyrin-forming) (EC 1.3.3.15). Genes: hemG (D3A95_01045, A0A7D6JSC1)
  coproporphyrinogen III + 3 O2 = coproporphyrin III + 3 H2O2 [RHEA:43436]
